EMBL GEMs Bauldia litoralis ATCC 35022: Aromatic Compounds Degradation, B Ketoadipate pathway
Organism: Bauldia litoralis ATCC 35022
7 reactions and 6 genes.
The model file names no subsystems; reactions are grouped by the subsystem or pathway that their identifiers have in BiGG, VMH, KEGG or MetaCyc, so a group may be only a fragment of its pathway.

1. 4 hydroxybenzoate NADPHoxygen oxidoreductase  3 hydroxylating (4HBHYOX), EC 1.14.13.33
   4-Hydroxybenzoate + H+ + NADPH + O2 => H2O + NADP+ + 3,4-Dihydroxybenzoate  (cytosol)
   Genes: WP_090877820.1

2. Protocatechuate 3 4 dioxygenase (PCADYOX), EC 1.13.11.3
   O2 + 3,4-Dihydroxybenzoate => 2 H+ + Cis,cis-Butadiene-1,2,4-tricarboxylate  (cytosol)
   Genes: WP_090877530.1 and WP_090877531.1

3. MUCCY kt (MUCCY_kt), EC 5.5.1.2
   H+ + Cis,cis-Butadiene-1,2,4-tricarboxylate => 4-Carboxymuconolactone  (cytosol)
   Genes: WP_090877539.1

4. 4CMLCL kt (4CMLCL_kt), EC 4.1.1.44
   H+ + 4-Carboxymuconolactone => CO2 + 5-Oxo-4,5-dihydrofuran-2-acetate  (cytosol)

5. 3-oxoadipate enol-lactone hydrolase (OXOAEL), EC 3.1.1.24
   H2O + 5-Oxo-4,5-dihydrofuran-2-acetate => H+ + 3-Oxoadipate  (cytosol)
   Genes: WP_090877537.1

6. 3-oxoadipate CoA-transferase (3OADPCOAT), EC 2.8.3.6
   Succinyl-CoA + 3-Oxoadipate => 3-Oxoadipyl-CoA + Succinate  (cytosol)

7. VanillinNAD oxidoreductase (VNDH), EC 1.2.1.67
   H2O + NAD+ + Vanillin => 2 H+ + NADH + Vanillate  (cytosol)
   Genes: WP_090877822.1